One subsystem of EMBL GEMs Lentibacillus amyloliquefaciens LAM0015, a genome-scale metabolic model of Lentibacillus amyloliquefaciens LAM0015: 3 reactions and 2 genes.
The model file names no subsystems; reactions are grouped by the subsystem or pathway that their identifiers have in BiGG, VMH, KEGG or MetaCyc, so a group may be only a fragment of its pathway.

1. Uroporphyrinogen methyltransferase, EC 2.1.1.107
   2 S-Adenosyl-L-methionine + Uroporphyrinogen III -> 2 S-Adenosyl-L-homocysteine + 2 H+ + Dihydrosirohydrochlorin  (cytosol)
   Genes: WP_068445439.1

2. Sirohydrochlorin dehydrogenase  NAD, EC 1.3.1.76
   NAD+ + Dihydrosirohydrochlorin -> H+ + NADH + Sirohydrochlorin  (cytosol)

3. Sirohydrochlorin ferrochetalase, EC 4.99.1.4
   Fe2+ + Sirohydrochlorin -> 2 H+ + Siroheme  (cytosol)
   Genes: WP_068445437.1

Genes: WP_068445437.1, WP_068445439.1

Subsystem: Coenzymes and prosthetic groups